Protoheme biosynthesis in Gimesia benthica

Class: Porphyrin-containing compound metabolism. Proteins placed by automatic annotation (unreviewed entries).

Sub-pathway: protoheme from protoporphyrin-IX
Step 1 of 1: protoporphyrin ferrochelatase (EC 4.98.1.1); coproporphyrin ferrochelatase (EC 4.99.1.9). Genes: hemH (F1728_07890, A0A6I6A8U1)
  heme b + 2 H(+) = protoporphyrin IX + Fe(2+) [RHEA:22584]
  Fe-coproporphyrin III + 2 H(+) = coproporphyrin III + Fe(2+) [RHEA:49572]
